Exopolysaccharide biosynthesis - Thiomicrolovo subterrani
KEGG pathway tsub00543
Organism: Thiomicrolovo subterrani (Prokaryotes > Bacteria > Campylobacterota > Thiomicrolovo)
Projected from a reference pathway through KEGG orthologs, so not all of it need apply to this organism.
Only part of this genome's gene assignments is listed here.
Class: Metabolism > Glycan biosynthesis and metabolism

[Genes]
cysE (WCX49_05130): serine O-acetyltransferase [K00640; EC 2.3.1.30]
